Hexose metabolism in Indicator maculatus

Class: Carbohydrate metabolism. Proteins placed by automatic annotation (unreviewed entries).

Member: aldose 1-epimerase (EC 5.1.3.3). Genes: Galm (INDMAC_R11239, A0A7L1GGZ4)
  alpha-D-glucose = beta-D-glucose [RHEA:10264]
  alpha-D-galactose = beta-D-galactose [RHEA:28675]
Member: hexokinase (EC 2.7.1.1); glucokinase (EC 2.7.1.2). Genes: Hk2 (INDMAC_R11094, A0A7L1G1E2), Hk1_1 (INDMAC_R13149, A0A7L1G7M7), Hk1_0 (INDMAC_R13144, A0A7L1G909), Hk3 (INDMAC_R07399, A0A7L1GB13)
  D-glucose + ATP = D-glucose 6-phosphate + ADP + H(+) [RHEA:17825]
  a D-hexose + ATP = a D-hexose 6-phosphate + ADP + H(+) [RHEA:22740]
  D-fructose + ATP = D-fructose 6-phosphate + ADP + H(+) [RHEA:16125]
Member: hexokinase (EC 2.7.1.1); glucokinase (EC 2.7.1.2). Genes: Gck (INDMAC_R12415, A0A7L1GU06)
  D-glucose + ATP = D-glucose 6-phosphate + ADP + H(+) [RHEA:17825]
  a D-hexose + ATP = a D-hexose 6-phosphate + ADP + H(+) [RHEA:22740]
  D-fructose + ATP = D-fructose 6-phosphate + ADP + H(+) [RHEA:16125]
  D-mannose + ATP = D-mannose 6-phosphate + ADP + H(+) [RHEA:11028]
